2-deoxy-D-ribose 1-phosphate degradation in Limosilactobacillus frumenti DSM 13145

Class: Carbohydrate degradation. Proteins placed by automatic annotation (unreviewed entries).

Sub-pathway: D-glyceraldehyde 3-phosphate and acetaldehyde from 2-deoxy-alpha-D-ribose 1-phosphate
Step 2 of 2: deoxyribose-phosphate aldolase (EC 4.1.2.4). Genes: deoC (FD27_GL001390, A0A0R1PAU7)
  2-deoxy-D-ribose 5-phosphate = D-glyceraldehyde 3-phosphate + acetaldehyde [RHEA:12821]
